# beta-Alanine metabolism - Paraburkholderia caribensis
KEGG pathway bcai00410
Organism: Paraburkholderia caribensis (Prokaryotes > Bacteria > Betaproteobacteria > Paraburkholderia)
Derived from the reference map by orthology, which does not show that the pathway is active here.
Class: Metabolism > Metabolism of other amino acids

Pyrimidine degradation, uracil => beta-alanine, thymine => 3-aminoisobutanoate (module M00046, complete in this genome):
Step 1: Uracil <=> 5,6-Dihydrouracil. 5,6-Dihydrouracil + NAD+ <=> Uracil + NADH + H+ (R00977, EC 1.3.1.1). Catalysed by dihydropyrimidine dehydrogenase (NAD+) subunit PreT: K788_0006471; dihydropyrimidine dehydrogenase (NAD+) subunit PreA: K788_0006472.
Step 2: 5,6-Dihydrouracil <=> 3-Ureidopropionate. 5,6-Dihydrouracil + H2O <=> 3-Ureidopropionate (R02269, EC 3.5.2.2). Catalysed by dihydropyrimidinase: K788_0006474.
Step 3: 3-Ureidopropionate <=> beta-Alanine. 3-Ureidopropionate + H2O <=> beta-Alanine + CO2 + Ammonia (R00905, EC 3.5.1.6). Catalysed by beta-ureidopropionase / N-carbamoyl-L-amino-acid hydrolase: K788_0001420, K788_0001276, K788_0006470, K788_0006395, K788_0004188.
Step 4: New starting compound: Thymine => (R)-5,6-Dihydrothymine. (R)-5,6-Dihydrothymine + NAD+ <=> Thymine + NADH + H+ (R11026, EC 1.3.1.1). Catalysed by dihydropyrimidine dehydrogenase (NAD+) subunit PreT: K788_0006471; dihydropyrimidine dehydrogenase (NAD+) subunit PreA: K788_0006472.
Step 5: (R)-5,6-Dihydrothymine => (R)-3-Ureidoisobutyrate. (R)-5,6-Dihydrothymine + H2O <=> (R)-3-Ureidoisobutyrate (R03055, EC 3.5.2.2). Catalysed by dihydropyrimidinase: K788_0006474.
Step 6: (R)-3-Ureidoisobutyrate => (R)-3-Amino-2-methylpropanoate. (R)-3-Ureidoisobutyrate + H2O <=> (R)-3-Amino-2-methylpropanoate + CO2 + Ammonia (R04666, EC 3.5.1.6). Catalysed by beta-ureidopropionase / N-carbamoyl-L-amino-acid hydrolase: K788_0001420, K788_0001276, K788_0006470, K788_0006395, K788_0004188.

Further reactions:
  Propanoyl-CoA <=> Propenoyl-CoA. Electron-transferring flavoprotein + Propanoyl-CoA <=> Reduced electron-transferring flavoprotein + Propenoyl-CoA (R04432, EC 1.3.8.1). Catalysed by butyryl-CoA dehydrogenase: K788_0004146.
  Propenoyl-CoA <=> 3-Hydroxypropionyl-CoA. 3-Hydroxypropionyl-CoA <=> Propenoyl-CoA + H2O (R03045, EC 4.2.1.17). Catalysed by enoyl-CoA hydratase: K788_0002681.
  3-Oxopropanoate => Acetyl-CoA. 3-Oxopropanoate + CoA + NAD+ <=> Acetyl-CoA + CO2 + NADH + H+ (R00705, EC 1.2.1.18, 1.2.1.27). Catalysed by malonate-semialdehyde dehydrogenase (acetylating) / methylmalonate-semialdehyde dehydrogenase: K788_0004367, K788_0003602, K788_0004216, K788_0008226.
  3-Oxopropanoate => Acetyl-CoA. 3-Oxopropanoate + CoA + NADP+ <=> Acetyl-CoA + CO2 + NADPH + H+ (R00706, EC 1.2.1.18). Catalysed by malonate-semialdehyde dehydrogenase (acetylating) / methylmalonate-semialdehyde dehydrogenase: K788_0004367, K788_0003602, K788_0004216, K788_0008226.
  3-Oxopropanoate <=> beta-Alanine. L-Alanine + 3-Oxopropanoate <=> Pyruvate + beta-Alanine (R00907, EC 2.6.1.18). Catalysed by beta-alanine--pyruvate transaminase: K788_0008109.
  beta-Alanine <=> 3-Oxopropanoate. beta-Alanine + 2-Oxoglutarate <=> 3-Oxopropanoate + L-Glutamate (R00908, EC 2.6.1.19). Catalysed by 4-aminobutyrate aminotransferase: K788_0000003.
  beta-Alanine => Pantothenate. ATP + (R)-Pantoate + beta-Alanine <=> AMP + Diphosphate + Pantothenate (R02473, EC 6.3.2.1). Catalysed by pantoate--beta-alanine ligase: K788_00040510.
  L-Aspartate => beta-Alanine. L-Aspartate <=> beta-Alanine + CO2 (R00489, EC 4.1.1.11). Catalysed by aspartate 1-decarboxylase: K788_00040505.
  3-Aminopropanal => beta-Alanine. 3-Aminopropanal + NAD+ + H2O <=> beta-Alanine + NADH + H+ (R00904, EC 1.2.1.3). Catalysed by aldehyde dehydrogenase (NAD+): K788_0002284, K788_0007870, K788_0006283, K788_0004674, K788_0001687, K788_0005153, K788_0001146, K788_0001842, K788_0005927, K788_0006540, K788_0008258, K788_0005291, K788_0005310, K788_0003847.
  4-Aminobutyraldehyde => 4-Aminobutanoate. 4-Aminobutyraldehyde + NAD+ + H2O <=> 4-Aminobutanoate + NADH + H+ (R02549, EC 1.2.1.3). Catalysed by aldehyde dehydrogenase (NAD+): K788_0002284, K788_0007870, K788_0006283, K788_0004674, K788_0001687, K788_0005153, K788_0001146, K788_0001842, K788_0005927, K788_0006540, K788_0008258, K788_0005291, K788_0005310, K788_0003847.

Modules complete in this genome:
  Pyrimidine degradation, uracil => beta-alanine, thymine => 3-aminoisobutanoate (M00046)
